Pathway: Phenylalanine, tyrosine and tryptophan biosynthesis - Rhodobiaceae bacterium SMS8
KEGG pathway rbs00400
Organism: Rhodobiaceae bacterium SMS8 (Prokaryotes > Bacteria > Alphaproteobacteria > unclassified Rhodobiaceae)
Projected from a reference pathway through KEGG orthologs, so not all of it need apply to this organism.
Only part of this genome's gene assignments is listed here.
Class: Metabolism > Amino acid metabolism

[Shikimate pathway, phosphoenolpyruvate + erythrose-4P => chorismate (module M00022, complete in this genome)]
1. Phosphoenolpyruvate + D-Erythrose 4-phosphate => 2-Dehydro-3-deoxy-D-arabino-heptonate 7-phosphate. Phosphoenolpyruvate + D-Erythrose 4-phosphate + H2O <=> 2-Dehydro-3-deoxy-D-arabino-heptonate 7-phosphate + Orthophosphate (R01826, EC 2.5.1.54). Catalysed by 3-deoxy-7-phosphoheptulonate synthase: aroH (RHODOSMS8_00611).
2. 2-Dehydro-3-deoxy-D-arabino-heptonate 7-phosphate => 3-Dehydroquinate. 2-Dehydro-3-deoxy-D-arabino-heptonate 7-phosphate <=> 3-Dehydroquinate + Orthophosphate (R03083, EC 4.2.3.4). Catalysed by 3-dehydroquinate synthase: aroB (RHODOSMS8_02558).
3. 3-Dehydroquinate <=> 3-Dehydroshikimate. 3-Dehydroquinate <=> 3-Dehydroshikimate + H2O (R03084, EC 4.2.1.10). Catalysed by 3-dehydroquinate dehydratase II: aroQ (RHODOSMS8_00737).
4. 3-Dehydroshikimate <=> Shikimate. Shikimate + NADP+ <=> 3-Dehydroshikimate + NADPH + H+ (R02413, EC 1.1.1.25). Catalysed by shikimate dehydrogenase: aroE (RHODOSMS8_03118).
5. Shikimate => Shikimate 3-phosphate. ATP + Shikimate <=> ADP + Shikimate 3-phosphate (R02412, EC 2.7.1.71). Catalysed by shikimate kinase: aroK (RHODOSMS8_02557).
6. Shikimate 3-phosphate <=> 5-O-(1-Carboxyvinyl)-3-phosphoshikimate. Phosphoenolpyruvate + Shikimate 3-phosphate <=> Orthophosphate + 5-O-(1-Carboxyvinyl)-3-phosphoshikimate (R03460, EC 2.5.1.19). Catalysed by 3-phosphoshikimate 1-carboxyvinyltransferase: aroA (RHODOSMS8_03351).
7. 5-O-(1-Carboxyvinyl)-3-phosphoshikimate => Chorismate. 5-O-(1-Carboxyvinyl)-3-phosphoshikimate <=> Chorismate + Orthophosphate (R01714, EC 4.2.3.5). Catalysed by chorismate synthase: aroC (RHODOSMS8_00326).

[Tryptophan biosynthesis, chorismate => tryptophan (module M00023, complete in this genome)]
1. Chorismate => Anthranilate. Chorismate + Ammonia <=> Anthranilate + Pyruvate + H2O (R00985, EC 4.1.3.27). Catalysed by anthranilate synthase component I: trpE (RHODOSMS8_00905); anthranilate synthase component II: trpG (RHODOSMS8_00903). Alternatively: Chorismate + L-Glutamine <=> Anthranilate + Pyruvate + L-Glutamate (R00986, EC 4.1.3.27). Catalysed by anthranilate synthase component I: trpE; anthranilate synthase component II: trpG.
2. Anthranilate <=> N-(5-Phospho-D-ribosyl)anthranilate. N-(5-Phospho-D-ribosyl)anthranilate + Diphosphate <=> Anthranilate + 5-Phospho-alpha-D-ribose 1-diphosphate (R01073, EC 2.4.2.18). Catalysed by anthranilate phosphoribosyltransferase: trpD (RHODOSMS8_00902).
3. N-(5-Phospho-D-ribosyl)anthranilate <=> 1-(2-Carboxyphenylamino)-1-deoxy-D-ribulose 5-phosphate (R03509, EC 5.3.1.24). Catalysed by phosphoribosylanthranilate isomerase: trpF (RHODOSMS8_03343).
4. 1-(2-Carboxyphenylamino)-1-deoxy-D-ribulose 5-phosphate <=> Indoleglycerol phosphate. 1-(2-Carboxyphenylamino)-1-deoxy-D-ribulose 5-phosphate <=> Indoleglycerol phosphate + CO2 + H2O (R03508, EC 4.1.1.48). Catalysed by indole-3-glycerol phosphate synthase: trpC (RHODOSMS8_00901).
5. Indoleglycerol phosphate <=> L-Tryptophan. L-Serine + Indoleglycerol phosphate <=> L-Tryptophan + D-Glyceraldehyde 3-phosphate + H2O (R02722, EC 4.2.1.20). Catalysed by tryptophan synthase alpha chain: trpA (RHODOSMS8_03341); tryptophan synthase beta chain: trpB (RHODOSMS8_03342).

[Phenylalanine biosynthesis, chorismate => phenylpyruvate => phenylalanine (module M00024, partly present)]
1. Chorismate <=> Prephenate (R01715, EC 5.4.99.5). Catalysed by chorismate mutase: tyrA (RHODOSMS8_02879); chorismate mutase: aroQ (RHODOSMS8_03759).
2. Prephenate => Phenylpyruvate. Prephenate <=> Phenylpyruvate + H2O + CO2 (R01373, EC 4.2.1.51). Catalysed by prephenate dehydratase: pheA (RHODOSMS8_03566).
3. Phenylpyruvate <=> L-Phenylalanine. L-Phenylalanine + 2-Oxoglutarate <=> Phenylpyruvate + L-Glutamate (R00694, EC 2.6.1.1, 2.6.1.9). Catalysed by aspartate aminotransferase: RHODOSMS8_01991; histidinol-phosphate aminotransferase: hisC (RHODOSMS8_02688).

[Further reactions]
Prephenate <=> 3-(4-Hydroxyphenyl)pyruvate. Prephenate + NAD+ <=> 3-(4-Hydroxyphenyl)pyruvate + CO2 + NADH + H+ (R01728, EC 1.3.1.12). Catalysed by cyclohexadieny/prephenate dehydrogenase: tyrA (RHODOSMS8_02687).
3-(4-Hydroxyphenyl)pyruvate <=> L-Tyrosine. L-Tyrosine + 2-Oxoglutarate <=> 3-(4-Hydroxyphenyl)pyruvate + L-Glutamate (R00734, EC 2.6.1.1, 2.6.1.9). Catalysed by aspartate aminotransferase: RHODOSMS8_01991; histidinol-phosphate aminotransferase: hisC.
L-Arogenate => L-Tyrosine. L-Arogenate + NAD+ <=> L-Tyrosine + CO2 + NADH + H+ (R00732, EC 1.3.1.43). Catalysed by cyclohexadieny/prephenate dehydrogenase: tyrA.
L-Arogenate => L-Phenylalanine. L-Arogenate <=> L-Phenylalanine + H2O + CO2 (R00691, EC 4.2.1.51). Catalysed by prephenate dehydratase: pheA.
Indoleglycerol phosphate <=> Indole. Indoleglycerol phosphate <=> Indole + D-Glyceraldehyde 3-phosphate (R02340, EC 4.2.1.20). Catalysed by tryptophan synthase alpha chain: trpA; tryptophan synthase beta chain: trpB.
Indole => L-Tryptophan. L-Serine + Indole <=> L-Tryptophan + H2O (R00674, EC 4.2.1.20). Catalysed by tryptophan synthase alpha chain: trpA; tryptophan synthase beta chain: trpB.

[Modules complete in this genome]
Shikimate pathway, phosphoenolpyruvate + erythrose-4P => chorismate (M00022)
Tryptophan biosynthesis, chorismate => tryptophan (M00023)
